MapMan bin: Protein biosynthesis > organelle machinery > mitochondrial ribosome > mitochondrial ribosome-associated proteins > regulatory protein (PNM1)
Species: Ananas comosus
Database: MapMan bin assignment (PLAZA 5.0)
Identifier: 17.7.1.3.1
Parent bin: Protein biosynthesis > organelle machinery > mitochondrial ribosome > mitochondrial ribosome-associated proteins

Genes assigned to this bin (1):
- Aco012421
